Organism: Herpetosiphon geysericola. Proteins placed by automatic annotation (unreviewed entries).

Sub-pathway: UDP-N-acetyl-alpha-D-glucosamine from N-acetyl-alpha-D-glucosamine 1-phosphate
Step 1 of 1: UDP-N-acetylglucosamine diphosphorylase (EC 2.7.7.23); glucosamine-1-phosphate N-acetyltransferase (EC 2.3.1.157). Genes: glmU (SE18_19270, A0A0N8GQD0)
  N-acetyl-alpha-D-glucosamine 1-phosphate + UTP + H(+) = UDP-N-acetyl-alpha-D-glucosamine + diphosphate [RHEA:13509]
  alpha-D-glucosamine 1-phosphate + acetyl-CoA = N-acetyl-alpha-D-glucosamine 1-phosphate + CoA + H(+) [RHEA:13725]

Pathway: UDP-N-acetyl-alpha-D-glucosamine biosynthesis (nucleotide-sugar biosynthesis) in Herpetosiphon geysericola.
